A KEGG organism pathway
Organism: Hordeum vulgare subsp. vulgare (domesticated barley) (Eukaryotes > Plants > Monocots > Grass family)
Genes are placed on KEGG's reference pathway by orthology. The organism may not use every step.

Reaction sequence 1
1. Violaxanthin => Antheraxanthin. Violaxanthin + Ascorbate <=> Antheraxanthin + Dehydroascorbate + H2O (R07178, EC 1.23.5.1). Catalysed by violaxanthin de-epoxidase: 123426505.
2. Antheraxanthin => Zeaxanthin. Antheraxanthin + Ascorbate <=> Zeaxanthin + Dehydroascorbate + H2O (R07179, EC 1.23.5.1). Catalysed by violaxanthin de-epoxidase: 123426505.
3. Zeaxanthin => Antheraxanthin. Zeaxanthin + 2 Reduced ferredoxin + 2 H+ + Oxygen <=> Antheraxanthin + 2 Oxidized ferredoxin + H2O (R06946, EC 1.14.15.21). Catalysed by zeaxanthin epoxidase: 123426856.
4. Antheraxanthin => Violaxanthin. Antheraxanthin + 2 Reduced ferredoxin + 2 H+ + Oxygen <=> Violaxanthin + 2 Oxidized ferredoxin + H2O (R06947, EC 1.14.15.21). Catalysed by zeaxanthin epoxidase: 123426856.

Reaction sequence 2 (genes listed for only part of it)
1. Lycopene <=> gamma-Carotene (R05341, EC 5.5.1.19). Catalysed by lycopene beta-cyclase: 123404754.
2. gamma-Carotene <=> beta-Carotene (R03824, EC 5.5.1.19). Catalysed by lycopene beta-cyclase: 123404754.
3. beta-Carotene => beta-Cryptoxanthin. Reaction R07558. No gene is listed for this step.
4. beta-Cryptoxanthin => Zeaxanthin. Reaction R07559. No gene is listed for this step.

Reaction sequence 3 (genes listed for only part of it)
1. Geranylgeranyl diphosphate => Prephytoene diphosphate. Reaction R02065. No gene is listed for this step.
2. Prephytoene diphosphate => 15-cis-Phytoene. Reaction R04218. No gene is listed for this step.
3. 15-cis-Phytoene => 15,9'-dicis-Phytofluene. 15-cis-Phytoene + Plastoquinone <=> 15,9'-dicis-Phytofluene + Plastoquinol (R09653, EC 1.3.5.5). Catalysed by 15-cis-phytoene desaturase: 123449634.
4. 15,9'-dicis-Phytofluene => 9,15,9'-tricis-zeta-Carotene. 15,9'-dicis-Phytofluene + Plastoquinone <=> 9,15,9'-tricis-zeta-Carotene + Plastoquinol (R09654, EC 1.3.5.5). Catalysed by 15-cis-phytoene desaturase: 123449634.
5. 9,15,9'-tricis-zeta-Carotene <=> 9,9'-dicis-zeta-Carotene (R09655, EC 5.2.1.12). Catalysed by zeta-carotene isomerase: 123396798.
6. 9,9'-dicis-zeta-Carotene => 7,9,9'-tricis-Neurosporene. 9,9'-dicis-zeta-Carotene + Quinone <=> 7,9,9'-tricis-Neurosporene + Hydroquinone (R09656, EC 1.3.5.6). Catalysed by zeta-carotene desaturase: 123425989.
7. 7,9,9'-tricis-Neurosporene => 7,9,7',9'-tetracis-Lycopene. 7,9,9'-tricis-Neurosporene + Quinone <=> 7,9,7',9'-tetracis-Lycopene + Hydroquinone (R09658, EC 1.3.5.6). Catalysed by zeta-carotene desaturase: 123425989.
8. 7,9,7',9'-tetracis-Lycopene <=> Lycopene (R07512, EC 5.2.1.13). Catalysed by prolycopene isomerase: 123413860.
9. From the product of step 2: 15-cis-Phytoene => all-trans-Phytofluene. Reaction R09692. No gene is listed for this step.
10. all-trans-Phytofluene => all-trans-zeta-Carotene. all-trans-Phytofluene + Acceptor <=> all-trans-zeta-Carotene + Reduced acceptor (R04787, EC 1.3.5.5). Catalysed by 15-cis-phytoene desaturase: 123449634.
11. all-trans-zeta-Carotene => all-trans-Neurosporene. all-trans-zeta-Carotene + Reduced acceptor + Oxygen <=> all-trans-Neurosporene + 2 H2O + Acceptor (R04798, EC 1.3.5.6). Catalysed by zeta-carotene desaturase: 123425989.
12. all-trans-Neurosporene => Lycopene. all-trans-Neurosporene + Reduced acceptor + Oxygen <=> Lycopene + Acceptor + 2 H2O (R04800, EC 1.3.5.6). Catalysed by zeta-carotene desaturase: 123425989.

Reaction sequence 4 (genes listed for only part of it)
1. Lycopene <=> delta-Carotene (R06963, EC 5.5.1.18). Catalysed by lycopene epsilon-cyclase: 123443767.
2. delta-Carotene <=> alpha-Carotene (R06962, EC 5.5.1.19). Catalysed by lycopene beta-cyclase: 123404754.
3. alpha-Carotene => Zeinoxanthin. Reaction R07530. No gene is listed for this step.
4. Zeinoxanthin => Lutein. Zeinoxanthin + [Reduced NADPH---hemoprotein reductase] + Oxygen <=> Lutein + [Oxidized NADPH---hemoprotein reductase] + H2O (R07531, EC 1.14.14.158). Catalysed by carotenoid epsilon hydroxylase: 123437999.

Further reactions
  Xanthoxin => Abscisic aldehyde. Xanthoxin + NAD+ <=> Abscisic aldehyde + NADH + H+ (R06954, EC 1.1.1.288). Catalysed by xanthoxin dehydrogenase: 123452931.
  15-cis-Phytoene => all-trans-Phytofluene. all-trans-Phytoene + Acceptor <=> all-trans-Phytofluene + Reduced acceptor (R04786, EC 1.3.5.5). Catalysed by 15-cis-phytoene desaturase: 123449634.
  all-trans-Neurosporene <=> beta-Zeacarotene (R04801, EC 5.5.1.19). Catalysed by lycopene beta-cyclase: 123404754.
  beta-Zeacarotene <=> 7,8-Dihydro-beta-carotene (R07856, EC 5.5.1.19). Catalysed by lycopene beta-cyclase: 123404754.
  delta-Carotene <=> epsilon-Carotene (R07840, EC 5.5.1.18). Catalysed by lycopene epsilon-cyclase: 123443767.
  alpha-Carotene => alpha-Cryptoxanthin. alpha-Carotene + [Reduced NADPH---hemoprotein reductase] + Oxygen <=> alpha-Cryptoxanthin + [Oxidized NADPH---hemoprotein reductase] + H2O (R07850, EC 1.14.14.158). Catalysed by carotenoid epsilon hydroxylase: 123437999.
  beta-Carotene <=> 9-cis-beta-Carotene (R10282, EC 5.2.1.14). Catalysed by beta-carotene isomerase: 123410292.
  9-cis-beta-Carotene => 9-cis-10'-Apo-beta-carotenal. 9-cis-beta-Carotene + Oxygen <=> 9-cis-10'-Apo-beta-carotenal + beta-Ionone (R10557, EC 1.13.11.68). Catalysed by 9-cis-beta-carotene 9',10'-cleaving dioxygenase: 123427568.

Name of this pathway: Carotenoid biosynthesis - Hordeum vulgare subsp. vulgare (domesticated barley)
KEGG pathway hvg00906
Class: Metabolism > Metabolism of terpenoids and polyketides

Modules complete in this genome
  Xanthophyll cycle (M01046)
  Zeaxanthin biosynthesis, lycopene => beta-carotene => zeaxanthin (M01045)
